A KEGG organism pathway
Organism: Pyrodictium delaneyi (Prokaryotes > Archaea > Thermoproteota > Pyrodictium)
Projected from a reference pathway through KEGG orthologs, so not all of it need apply to this organism.

Reactions
2-Oxoadipate => Glutaryl-CoA. 2-Oxoadipate + CoA + NAD+ <=> Glutaryl-CoA + CO2 + NADH + H+ (R01933, EC 1.2.1.-). Catalysed by dihydrolipoyl dehydrogenase: Pyrde_0940.
Acetoacetyl-CoA => Acetyl-CoA. 2 Acetyl-CoA <=> CoA + Acetoacetyl-CoA (R00238, EC 2.3.1.9). Catalysed by acetyl-CoA C-acetyltransferase: Pyrde_0240, Pyrde_0426.

This pathway is Tryptophan metabolism - Pyrodictium delaneyi.
KEGG pathway pdl00380
Class: Metabolism > Amino acid metabolism
